A KEGG organism pathway
Organism: Cryptococcus neoformans var. grubii H99 (Eukaryotes > Fungi > Basidiomycetes > Tremellomycetes)
Projected from a reference pathway through KEGG orthologs, so not all of it need apply to this organism.
Only part of this genome's gene assignments is listed here.

Genes:
- CNAG_06445: CMGC/CDK/CDK7 protein kinase [K02202; EC 2.7.11.22, 2.7.11.23]
- CNAG_02166: DNA-directed RNA polymerase II subunit RPB1 [K03006; EC 2.7.7.6]
- CNAG_06734: DNA-directed RNA polymerase I, II, and III subunit rpabc5 [K03007]
- CNAG_03730: DNA-directed RNA polymerase II subunit RPB11 [K03008]
- CNAG_07424: DNA-directed RNA polymerase I, II, and III subunit RPABC4 [K03009]
- CNAG_01235: DNA-directed RNA polymerase II subunit RPB2 [K03010; EC 2.7.7.6]
- CNAG_02022: DNA-directed RNA polymerase II subunit RPB3 [K03011]
- CNAG_01444: DNA-directed RNA polymerase II subunit RPB4 [K03012]
- CNAG_00793: DNA-directed RNA polymerase I, II, and III subunit RPABC1 [K03013]
- CNAG_04372: DNA-directed RNA polymerase I, II, and III subunit RPABC2 [K03014]
- CNAG_01359: DNA-directed RNA polymerase II subunit RPB7 [K03015]
- CNAG_04286: DNA-directed RNA polymerase I, II, and III subunit RPABC3 [K03016]
- CNAG_05146: DNA-directed RNA polymerase II subunit RPB9 [K03017]
- CNAG_01826: transcription initiation factor TFIIH subunit 1 [K03141]
- CNAG_04381: transcription initiation factor TFIIH subunit 2 [K03142]
- CNAG_06004: transcription initiation factor TFIIH subunit 3 [K03143]
- CNAG_06393: transcription initiation factor TFIIH subunit 4 [K03144]
- CNAG_03075: DNA polymerase delta subunit 3 [K03504]
- CNAG_04405: cyclin H [K06634]
- CNAG_01144: replication factor A1 [K07466]
- CNAG_03138: ubiquitin-protein ligase [K10609]
- CNAG_03173: DNA damage-binding protein 1 [K10610]
- CNAG_03813: replication factor A3 [K10740]
- CNAG_07539: replication factor C subunit 1 [K10754]
- CNAG_01338: xeroderma pigmentosum group C-complementing protein [K10838]
- CNAG_05877: CDK-activating kinase assembly factor MAT1 [K10842]
- CNAG_00612: DNA excision repair protein ERCC-3 [K10843; EC 5.6.2.4]
- CNAG_00572: DNA excision repair protein ERCC-2 [K10844; EC 5.6.2.3]
- CNAG_00659: TFIIH basal transcription factor complex TTD-A subunit [K10845]

This pathway is Nucleotide excision repair - Cryptococcus neoformans var. grubii H99.
KEGG pathway cng03420
Class: Genetic Information Processing > Replication and repair

Nucleotide excision repair (NER) is a mechanism to recognize and repair bulky DNA damage caused by compounds, environmental carcinogens, and exposure to UV-light. In humans hereditary defects in the NER pathway are linked to at least three diseases: xeroderma pigmentosum (XP), Cockayne syndrome (CS), and trichothiodystrophy (TTD). The repair of damaged DNA involves at least 30 polypeptides within two different sub-pathways of NER known as transcription-coupled repair (TCR-NER) and global genome repair (GGR-NER). TCR refers to the expedited repair of lesions located in the actively transcribed strand of genes by RNA polymerase II (RNAP II). In GGR-NER the first step of damage recognition involves XPC-hHR23B complex together with XPE complex (in prokaryotes, uvrAB complex). The following steps of GGR-NER and TCR-NER are similar.
